Organism: Gorilla gorilla gorilla. Proteins placed by automatic annotation (unreviewed entries).

Sub-pathway: FAD from FMN
Step 1 of 1: FAD synthase (EC 2.7.7.2). Genes: FLAD1 (G3RV92)
  FMN + ATP + H(+) = FAD + diphosphate [RHEA:17237]

Pathway: FAD biosynthesis (cofactor biosynthesis) in Gorilla gorilla gorilla.
